Alanine and Aspartate Metabolism in Mucilaginibacter mallensis MP1X4
Subsystem of EMBL GEMs Mucilaginibacter mallensis MP1X4, a genome-scale metabolic model of Mucilaginibacter mallensis MP1X4. It holds 7 reactions and 12 genes.
The model file names no subsystems; reactions are grouped by the subsystem or pathway that their identifiers have in BiGG, VMH, KEGG or MetaCyc, so a group may be only a fragment of its pathway.

1. Alanine racemase (ALAR), EC 5.1.1.1
   L-Alanine <=> D-Alanine  (cytosol)
   Genes: WP_091372658.1

2. D-Amino acid dehydrogenase (DAAD), EC 1.4.99.1
   D-Alanine + Flavin adenine dinucleotide oxidized + H2O => Flavin adenine dinucleotide reduced + Ammonium + Pyruvate  (cytosol)
   Genes: WP_091368994.1

3. L-alanine transaminase (ALATA_L), EC 2.6.1.2
   2-Oxoglutarate + L-Alanine <=> L-Glutamate + Pyruvate  (cytosol)
   Genes: WP_091370442.1 or WP_091377422.1

4. Aspartate transaminase (ASPTA), EC 2.6.1.1
   2-Oxoglutarate + L-Aspartate <=> L-Glutamate + Oxaloacetate  (cytosol)
   Genes: WP_091370442.1 or WP_091372568.1 or WP_091378339.1 or WP_091380612.1

5. L-asparaginase (ASNNpp), EC 3.5.1.38
   L-Asparagine + H2O => L-Aspartate + Ammonium  (periplasm)
   Genes: WP_091378634.1

6. L-asparaginase (ASNN), EC 3.5.1.38
   L-Asparagine + H2O => L-Aspartate + Ammonium  (cytosol)
   Genes: WP_091371738.1 or WP_091377192.1 or WP_091378634.1

7. Asparagine synthase (glutamine-hydrolysing) (ASNS1), EC 6.3.5.4
   L-Aspartate + ATP + L-Glutamine + H2O => AMP + L-Asparagine + L-Glutamate + H+ + Diphosphate  (cytosol)
   Genes: WP_091375347.1 or WP_091376824.1

Genes: WP_091372658.1, WP_091370442.1, WP_091377422.1, WP_091371738.1, WP_091377192.1, WP_091378634.1, WP_091375347.1, WP_091376824.1, WP_091372568.1, WP_091378339.1, WP_091380612.1, WP_091368994.1